A KEGG organism pathway
Organism: Acidithiobacillus ferrianus (Prokaryotes > Bacteria > other Pseudomonadota > Acidithiobacillus)
The steps and any description are KEGG's general ones. This genome's genes are matched to them by orthology.
Only part of this genome's gene assignments is listed here.

## Reactions
  L-Tyrosine <=> 3-(4-Hydroxyphenyl)pyruvate. L-Tyrosine + 2-Oxoglutarate <=> 3-(4-Hydroxyphenyl)pyruvate + L-Glutamate (R00734, EC 2.6.1.9). Catalysed by histidinol-phosphate aminotransferase: hisC (GL267_000435), hisC (GL267_000905), hisC (GL267_011765).
  4-Maleylacetoacetate <=> 4-Fumarylacetoacetate (R03181, EC 5.2.1.2). Catalysed by maleylacetoacetate isomerase: maiA (GL267_006175).

This pathway is Tyrosine metabolism - Acidithiobacillus ferrianus.
KEGG pathway afh00350
Class: Metabolism > Amino acid metabolism
